Porphyrin metabolism - Limnobacter thiooxidans
KEGG pathway lto00860
Organism: Limnobacter thiooxidans (Prokaryotes > Bacteria > Betaproteobacteria > Limnobacter)
The steps and any description are KEGG's general ones. This genome's genes are matched to them by orthology.
Class: Metabolism > Metabolism of cofactors and vitamins

## Heme biosynthesis, plants and bacteria, glutamate => heme (module M00121, complete in this genome)
1. L-Glutamate => L-Glutamyl-tRNA(Glu). tRNA(Glu) + L-Glutamate + ATP <=> L-Glutamyl-tRNA(Glu) + Diphosphate + AMP (R05578, EC 6.1.1.17). Catalysed by glutamyl-tRNA synthetase: gltX (RGQ30_11760).
2. L-Glutamyl-tRNA(Glu) => (S)-4-Amino-5-oxopentanoate. L-Glutamyl-tRNA(Glu) + NADPH + H+ <=> (S)-4-Amino-5-oxopentanoate + tRNA(Glu) + NADP+ (R04109, EC 1.2.1.70). Catalysed by glutamyl-tRNA reductase: hemA (RGQ30_03800).
3. (S)-4-Amino-5-oxopentanoate => 5-Aminolevulinate. 5-Aminolevulinate <=> (S)-4-Amino-5-oxopentanoate (R02272, EC 5.4.3.8). Catalysed by glutamate-1-semialdehyde 2,1-aminomutase: RGQ30_17120, hemL (RGQ30_25990).
4. 5-Aminolevulinate => Porphobilinogen. 2 5-Aminolevulinate <=> Porphobilinogen + 2 H2O (R00036, EC 4.2.1.24). Catalysed by porphobilinogen synthase: hemB (RGQ30_27990).
5. Porphobilinogen => Hydroxymethylbilane. 4 Porphobilinogen + H2O <=> Hydroxymethylbilane + 4 Ammonia (R00084, EC 2.5.1.61). Catalysed by hydroxymethylbilane synthase: hemC (RGQ30_16440).
6. Hydroxymethylbilane => Uroporphyrinogen III. Hydroxymethylbilane <=> Uroporphyrinogen III + H2O (R03165, EC 4.2.1.75). Catalysed by uroporphyrinogen III methyltransferase / synthase: hemDX (RGQ30_16430).
7. Uroporphyrinogen III => Coproporphyrinogen III. Uroporphyrinogen III <=> Coproporphyrinogen III + 4 CO2 (R03197, EC 4.1.1.37). Catalysed by uroporphyrinogen decarboxylase: hemE (RGQ30_31670).
8. Coproporphyrinogen III => Protoporphyrinogen IX. Coproporphyrinogen III + Oxygen <=> Protoporphyrinogen IX + 2 CO2 + 2 H2O (R03220, EC 1.3.3.3). Catalysed by coproporphyrinogen III oxidase: hemF (RGQ30_26240). Alternatively: Coproporphyrinogen III + 2 S-Adenosyl-L-methionine <=> Protoporphyrinogen IX + 2 CO2 + 2 L-Methionine + 2 5'-Deoxyadenosine (R06895, EC 1.3.98.3). Catalysed by oxygen-independent coproporphyrinogen III oxidase: hemN (RGQ30_29590).
9. Protoporphyrinogen IX => Protoporphyrin. Protoporphyrinogen IX + 3 Acceptor <=> Protoporphyrin + 3 Reduced acceptor (R12605, EC 1.3.99.-). Catalysed by protoporphyrinogen IX oxidase: RGQ30_08590.
10. Protoporphyrin => Heme. Protoporphyrin + Fe2+ <=> Heme + 2 H+ (R00310, EC 4.98.1.1). Catalysed by protoporphyrin/coproporphyrin ferrochelatase: hemH (RGQ30_19170).

## Further reactions
  Uroporphyrinogen III => Precorrin 2. 2 S-Adenosyl-L-methionine + Uroporphyrinogen III <=> 2 S-Adenosyl-L-homocysteine + Precorrin 2 (R03194, EC 2.1.1.107). Catalysed by uroporphyrin-III C-methyltransferase: cobA (RGQ30_06280); uroporphyrinogen III methyltransferase / synthase: hemDX.
  Sirohydrochlorin => Cobalt-sirohydrochlorin. Sirohydrochlorin + Cobalt ion <=> Cobalt-sirohydrochlorin + 2 H+ (R05807, EC 4.99.1.3). Catalysed by sirohydrochlorin cobaltochelatase: RGQ30_06260.
  Cob(II)yrinate a,c diamide => Adenosyl cobyrinate a,c diamide. 2 ATP + 2 Cob(II)yrinate a,c diamide + [Reduced NADPH---hemoprotein reductase] <=> 2 Triphosphate + 2 Adenosyl cobyrinate a,c diamide + [Oxidized NADPH---hemoprotein reductase] (R12184, EC 2.5.1.17). Catalysed by cob(I)alamin adenosyltransferase: RGQ30_26170.
  Adenosyl cobyrinate hexaamide => Adenosyl cobinamide. ATP + Adenosyl cobyrinate hexaamide + (R)-1-Aminopropan-2-ol <=> ADP + Orthophosphate + Adenosyl cobinamide (R07302, EC 6.3.1.10). Catalysed by cobalamin biosynthesis protein CobC: cobD (RGQ30_12220); adenosylcobinamide-phosphate synthase: RGQ30_06550.
  Adenosyl cobyrinate hexaamide => Adenosyl cobinamide phosphate. Adenosyl cobyrinate hexaamide + D-1-Aminopropan-2-ol O-phosphate + ATP <=> Adenosyl cobinamide phosphate + ADP + Orthophosphate (R06529, EC 6.3.1.10). Catalysed by cobalamin biosynthesis protein CobC: cobD; adenosylcobinamide-phosphate synthase: RGQ30_06550.
  Coproporphyrin III => Fe-coproporphyrin III. Fe-coproporphyrin III + 2 H+ <=> Coproporphyrin III + Fe2+ (R11329, EC 4.99.1.9). Catalysed by protoporphyrin/coproporphyrin ferrochelatase: hemH.
  Cob(I)yrinate a,c diamide => Adenosyl cobyrinate a,c diamide. Cob(I)yrinate a,c diamide + ATP <=> Adenosyl cobyrinate a,c diamide + Triphosphate (R05220, EC 2.5.1.17). Catalysed by cob(I)alamin adenosyltransferase: RGQ30_26170.
  Uroporphyrinogen I => Coproporphyrinogen I. Uroporphyrinogen I <=> Coproporphyrinogen I + 4 CO2 (R04972, EC 4.1.1.37). Catalysed by uroporphyrinogen decarboxylase: hemE.
  Fe2+ => Fe3+. Oxygen + 4 Fe2+ + 4 H+ <=> 4 Fe3+ + 2 H2O (R00078, EC 1.16.3.1). Catalysed by bacterioferritin: bfr (RGQ30_23110).
  Heme => Heme O. Heme + H2O + trans,trans-Farnesyl diphosphate <=> Heme O + Diphosphate (R07411, EC 2.5.1.141). Catalysed by heme o synthase: cyoE (RGQ30_02010).
  Heme O => Heme A. Heme O + H2O + 2 Acceptor <=> Heme A + 2 Reduced acceptor (R07412, EC 1.17.99.9). Catalysed by heme a synthase: RGQ30_02000.
  Cob(I)alamin => Cobamide coenzyme. ATP + Cob(I)alamin <=> Triphosphate + Cobamide coenzyme (R01492, EC 2.5.1.17). Catalysed by cob(I)alamin adenosyltransferase: RGQ30_26170.
  Cobinamide => Adenosyl cobinamide. ATP + Cobinamide <=> Triphosphate + Adenosyl cobinamide (R07268, EC 2.5.1.17). Catalysed by cob(I)alamin adenosyltransferase: RGQ30_26170.

## Modules complete in this genome
  Heme biosynthesis, plants and bacteria, glutamate => heme (M00121)
